Pathway: C5-Branched dibasic acid metabolism - Gulosibacter sediminis
KEGG pathway gsd00660
Organism: Gulosibacter sediminis (Prokaryotes > Bacteria > Actinomycetota > Gulosibacter)
Derived from the reference map by orthology, which does not show that the pathway is active here.
Class: Metabolism > Carbohydrate metabolism

## Isoleucine biosynthesis, pyruvate => 2-oxobutanoate (module M00535, partly present)
Step 1: Pyruvate => (R)-2-Methylmalate. Reaction R07399. No gene is listed for this step.
Step 2: (R)-2-Methylmalate <=> 2-Methylmaleate. (R)-2-Methylmalate <=> 2-Methylmaleate + H2O (R03896, EC 4.2.1.35). Catalysed by 3-isopropylmalate/(R)-2-methylmalate dehydratase large subunit: leuC (M3M28_02385); 3-isopropylmalate/(R)-2-methylmalate dehydratase small subunit: leuD (M3M28_02390).
Step 3: 2-Methylmaleate <=> D-erythro-3-Methylmalate. 2-Methylmaleate + H2O <=> D-erythro-3-Methylmalate (R03898, EC 4.2.1.35). Catalysed by 3-isopropylmalate/(R)-2-methylmalate dehydratase large subunit: leuC; 3-isopropylmalate/(R)-2-methylmalate dehydratase small subunit: leuD.
Step 4: D-erythro-3-Methylmalate <=> 2-Oxobutanoate. 2-Oxobutanoate + CO2 + NADH + H+ <=> D-erythro-3-Methylmalate + NAD+ (R00994, EC 1.1.1.85). Catalysed by 3-isopropylmalate dehydrogenase: M3M28_02095.

## Further reactions
Pyruvate => (S)-2-Acetolactate. (S)-2-Acetolactate + CO2 <=> 2 Pyruvate (R00226, EC 2.2.1.6). Catalysed by acetolactate synthase I/II/III large subunit: M3M28_05185, M3M28_11565, M3M28_11800, M3M28_02075; acetolactate synthase I/III small subunit: ilvN (M3M28_02080).
Itaconate <=> Itaconyl-CoA. ATP + Itaconate + CoA <=> ADP + Orthophosphate + Itaconyl-CoA (R02404, EC 6.2.1.5). Catalysed by succinyl-CoA synthetase alpha subunit: sucD (M3M28_09435); succinyl-CoA synthetase beta subunit: sucC (M3M28_09440).
